CTP biosynthesis via de novo pathway in Geomonas limicola

Class: Pyrimidine metabolism. Proteins placed by automatic annotation (unreviewed entries).

Sub-pathway: UDP from UMP (UMPK route)
Step 1 of 1: UMP kinase (EC 2.7.4.22). Genes: pyrH (GMLC_15370, A0A6V8N5W9)
  UMP + ATP = UDP + ADP [RHEA:24400]

Sub-pathway: CTP from UDP
Step 2 of 2: CTP synthase (glutamine hydrolyzing) (EC 6.3.4.2). Genes: pyrG (GMLC_25660, A0A6V8NAZ6)
  UTP + L-glutamine + ATP + H2O = CTP + L-glutamate + ADP + phosphate + 2 H(+) [RHEA:26426]
  UTP + NH4(+) + ATP = CTP + ADP + phosphate + 2 H(+) [RHEA:16597]
  L-glutamine + H2O = L-glutamate + NH4(+) [RHEA:15889]
